Organism: Malaciobacter pacificus. Proteins placed by automatic annotation (unreviewed entries).

Sub-pathway: FAD from FMN
Step 1 of 1: FAD synthase (EC 2.7.7.2); riboflavin kinase (EC 2.7.1.26). Genes: ribF (APAC_1859, A0A5C2H9P7)
  FMN + ATP + H(+) = FAD + diphosphate [RHEA:17237]
  riboflavin + ATP = FMN + ADP + H(+) [RHEA:14357]

Pathway: FAD biosynthesis (cofactor biosynthesis) in Malaciobacter pacificus.
